Organism: Lutimaribacter saemankumensis. Proteins placed by automatic annotation (unreviewed entries).

Sub-pathway: L-homocysteine from S-adenosyl-L-homocysteine
Step 1 of 1: adenosylhomocysteinase (EC 3.13.2.1). Genes: ahcY (SAMN05421850_105249, A0A1G8NLU8)
  S-adenosyl-L-homocysteine + H2O = L-homocysteine + adenosine [RHEA:21708]

Pathway: L-homocysteine biosynthesis (amino-acid biosynthesis) in Lutimaribacter saemankumensis.
